Thhalv10001506m.g targets
Eutrema salsugineum, PlantRegMap

Method: promoter scan with the factor's binding motif, no further support

Genes with the motif in their promoter (225):
Thhalv10013451m.g, Thhalv10008540m.g, Thhalv10001245m.g, Thhalv10000046m.g, Thhalv10017523m.g, Thhalv10000290m.g, Thhalv10002321m.g, Thhalv10012364m.g, Thhalv10021678m.g, Thhalv10016695m.g, Thhalv10024078m.g, Thhalv10005354m.g, Thhalv10029336m.g, Thhalv10015828m.g, Thhalv10027406m.g, Thhalv10002036m.g, Thhalv10008996m.g, Thhalv10006077m.g, Thhalv10013484m.g, Thhalv10003471m.g, Thhalv10013873m.g, Thhalv10011914m.g, Thhalv10011123m.g, Thhalv10001206m.g, Thhalv10019677m.g,
Thhalv10015804m.g, Thhalv10024482m.g, Thhalv10004752m.g, Thhalv10017764m.g, Thhalv10021943m.g, Thhalv10005711m.g, Thhalv10009679m.g, Thhalv10014051m.g, Thhalv10009704m.g, Thhalv10007382m.g, Thhalv10027801m.g, Thhalv10000150m.g, Thhalv10000370m.g, Thhalv10005528m.g, Thhalv10005598m.g, Thhalv10004227m.g, Thhalv10005659m.g, Thhalv10009633m.g, Thhalv10025679m.g, Thhalv10001139m.g, Thhalv10006451m.g, Thhalv10015461m.g, Thhalv10025392m.g, Thhalv10002245m.g, Thhalv10027047m.g,
Thhalv10002144m.g, Thhalv10021664m.g, Thhalv10015941m.g, Thhalv10004223m.g, Thhalv10027915m.g, Thhalv10000517m.g, Thhalv10007221m.g, Thhalv10022719m.g, Thhalv10012106m.g, Thhalv10008362m.g, Thhalv10019482m.g, Thhalv10003936m.g, Thhalv10005880m.g, Thhalv10026855m.g, Thhalv10022109m.g, Thhalv10017783m.g, Thhalv10005575m.g, Thhalv10000995m.g, Thhalv10007256m.g, Thhalv10004835m.g, Thhalv10010672m.g, Thhalv10017644m.g, Thhalv10009318m.g, Thhalv10019138m.g, Thhalv10026628m.g,
Thhalv10022954m.g, Thhalv10027064m.g, Thhalv10010441m.g, Thhalv10023044m.g, Thhalv10016411m.g, Thhalv10029033m.g, Thhalv10026455m.g, Thhalv10017976m.g, Thhalv10010861m.g, Thhalv10009907m.g, Thhalv10028151m.g, Thhalv10028317m.g, Thhalv10000433m.g, Thhalv10017689m.g, Thhalv10008483m.g, Thhalv10024280m.g, Thhalv10011189m.g, Thhalv10017577m.g, Thhalv10026111m.g, Thhalv10019589m.g, Thhalv10024219m.g, Thhalv10028175m.g, Thhalv10023982m.g, Thhalv10017692m.g, Thhalv10015435m.g,
Thhalv10007918m.g, Thhalv10023017m.g, Thhalv10015868m.g, Thhalv10020695m.g, Thhalv10015433m.g, Thhalv10004807m.g, Thhalv10001097m.g, Thhalv10016398m.g, Thhalv10021095m.g, Thhalv10000707m.g, Thhalv10015597m.g, Thhalv10027413m.g, Thhalv10021433m.g, Thhalv10021861m.g, Thhalv10013481m.g, Thhalv10014855m.g, Thhalv10012895m.g, Thhalv10017966m.g, Thhalv10023943m.g, Thhalv10009320m.g, Thhalv10021248m.g, Thhalv10016600m.g, Thhalv10017878m.g, Thhalv10006436m.g, Thhalv10012296m.g,
Thhalv10013129m.g, Thhalv10002391m.g, Thhalv10012356m.g, Thhalv10012320m.g, Thhalv10001823m.g, Thhalv10015940m.g, Thhalv10022898m.g, Thhalv10006491m.g, Thhalv10004149m.g, Thhalv10022981m.g, Thhalv10022990m.g, Thhalv10029252m.g, Thhalv10009583m.g, Thhalv10021889m.g, Thhalv10017222m.g, Thhalv10018738m.g, Thhalv10005513m.g, Thhalv10012161m.g, Thhalv10016603m.g, Thhalv10009617m.g, Thhalv10011740m.g, Thhalv10015702m.g, Thhalv10018500m.g, Thhalv10023255m.g, Thhalv10022380m.g,
Thhalv10002247m.g, Thhalv10015513m.g, Thhalv10011073m.g, Thhalv10028928m.g, Thhalv10024152m.g, Thhalv10009549m.g, Thhalv10017697m.g, Thhalv10011969m.g, Thhalv10008860m.g, Thhalv10004274m.g, Thhalv10014964m.g, Thhalv10006242m.g, Thhalv10020569m.g, Thhalv10011058m.g, Thhalv10022789m.g, Thhalv10001717m.g, Thhalv10009589m.g, Thhalv10009409m.g, Thhalv10006772m.g, Thhalv10028703m.g, Thhalv10002225m.g, Thhalv10000456m.g, Thhalv10000562m.g, Thhalv10001762m.g, Thhalv10000528m.g,
Thhalv10002819m.g, Thhalv10002791m.g, Thhalv10011016m.g, Thhalv10019231m.g, Thhalv10013397m.g, Thhalv10021143m.g, Thhalv10014406m.g, Thhalv10008322m.g, Thhalv10003029m.g, Thhalv10001812m.g, Thhalv10012646m.g, Thhalv10024844m.g, Thhalv10014007m.g, Thhalv10008986m.g, Thhalv10016222m.g, Thhalv10012529m.g, Thhalv10018159m.g, Thhalv10007618m.g, Thhalv10024479m.g, Thhalv10019230m.g, Thhalv10023320m.g, Thhalv10009864m.g, Thhalv10005669m.g, Thhalv10021769m.g, Thhalv10027106m.g,
Thhalv10007103m.g, Thhalv10021928m.g, Thhalv10029229m.g, Thhalv10009886m.g, Thhalv10003114m.g, Thhalv10009829m.g, Thhalv10000507m.g, Thhalv10018579m.g, Thhalv10018451m.g, Thhalv10028212m.g, Thhalv10027445m.g, Thhalv10015463m.g, Thhalv10022172m.g, Thhalv10022773m.g, Thhalv10019030m.g, Thhalv10012381m.g, Thhalv10005666m.g, Thhalv10015444m.g, Thhalv10024434m.g, Thhalv10028838m.g, Thhalv10023835m.g, Thhalv10005660m.g, Thhalv10029223m.g, Thhalv10007986m.g, Thhalv10009304m.g
